L-serine biosynthesis in Hydrogenophaga pseudoflava

Class: Amino-acid biosynthesis. Proteins placed by automatic annotation (unreviewed entries).

Sub-pathway: L-serine from 3-phospho-D-glycerate
Step 1 of 3: phosphoglycerate dehydrogenase (EC 1.1.1.95); 2-oxoglutarate reductase (EC 1.1.1.399). Genes: serA1 (HPF_07310, A0A4P6WYJ7)
  (2R)-3-phosphoglycerate + NAD(+) = 3-phosphooxypyruvate + NADH + H(+) [RHEA:12641]
  (R)-2-hydroxyglutarate + NAD(+) = 2-oxoglutarate + NADH + H(+) [RHEA:49612]
Step 2 of 3: phosphoserine transaminase (EC 2.6.1.52). Genes: serC (HPF_17210, A0A4P6X459)
  O-phospho-L-serine + 2-oxoglutarate = 3-phosphooxypyruvate + L-glutamate [RHEA:14329]
  4-(phosphooxy)-L-threonine + 2-oxoglutarate = (R)-3-hydroxy-2-oxo-4-phosphooxybutanoate + L-glutamate [RHEA:16573]
Step 3 of 3: phosphoserine phosphatase (EC 3.1.3.3). Genes: serB (HPF_10265, A0A4P6WVW6)
  O-phospho-L-serine + H2O = L-serine + phosphate [RHEA:21208]
  O-phospho-D-serine + H2O = D-serine + phosphate [RHEA:24873]
